One subsystem of AGORA2 Helicobacter pylori 26695, a genome-scale metabolic model of Helicobacter pylori 26695, version 2.01: 4 reactions and 4 genes.
Reactions are grouped by the subsystem they have in other AGORA2 strains.

- L-3-Cyanoalanine + L-glutamate + H+ <-> gamma-Glutamyl-beta-cyanoalanine + H2O in the cytoplasm. (5-Glutamyl)-peptide:amino-acid 5-glutamyltransferase (EC 2.3.2.2), encoded by 85962.8.peg.1169.
- L-3-Cyanoalanine + L-glutamate + 2 H+ -> gamma-Glutamyl-3-aminopropiononitrile + CO2 + H2O in the cytoplasm. (5-Glutamyl)-peptide:amino-acid 5-glutamyltransferase (EC 2.3.2.2), encoded by 85962.8.peg.1169.
- L-cysteinylglycine + H2O -> L-cysteine + Glycine in the cytoplasm. Alanyl Aminopeptidase (Cys-Gly) (EC 3.4.11.1, 3.4.11.2, 3.4.11.23, 3.4.13.-, 3.4.13.18), encoded by 85962.8.peg.1086 or 85962.8.peg.1360 or 85962.8.peg.595.
- L-cysteinylglycine + L-glutamate -> Reduced glutathione + H2O in the cytoplasm. Gamma-glutamyltransferase (EC 2.3.2.2), encoded by 85962.8.peg.1169.

Subsystem: Glutathione metabolism